Citrulline-nitric oxide cycle

Organism: Coffea canephora
Source: Plant Reactome R-CCN-5633340; GO: nitric oxide biosynthetic process (GO:0006809)

Inferred computationally, by protein orthology, from the curated rice pathway; names of forms and residue numbers follow that pathway's proteins.

Parent pathway: Amino acid metabolism

Steps (the source gives no order; links and order are inferred where one step's product is used by another):

1. L-arginine+NADPH+H++oxygen->L-citrulline+nitric oxide+NADP++H2O
Equation: L-Arg + NADPH + H+ + O2 -> L-Cit + NO + NADP+ + H2O
Compartment: plastid stroma
Enzyme or catalyst: GSCOC_T00020346001, nitric-oxide synthase activity (EC 1.14.13.39)
Where:
  L-Arg = L-argininium(1+)
  L-Cit = L-citrulline zwitterion
  NO = nitric oxide
Next: step 2

2. Conversion of L-citrulline to L-argininosuccinate
Equation: L-Asp + L-Cit + ATP -> N-(L-Arginino)succinate + PPi + adenosine 5'-monophosphate
Compartment: plastid stroma
Enzyme or catalyst: GSCOC_T00008935001, argininosuccinate synthase activity (EC 6.3.4.5)
Where:
  L-Asp = L-aspartate(1-)
  N-(L-Arginino)succinate = (N(omega)-L-arginino)succinate(1-)
Follows, from another pathway: Conversion of L-Ornithine to L-citrulline (in Arginine biosynthesis)

Participating genes (2): GSCOC_T00008935001, GSCOC_T00020346001